Heme O biosynthesis in Salinimonas marina

Class: Porphyrin-containing compound metabolism. Proteins placed by automatic annotation (unreviewed entries).

Sub-pathway: heme O from protoheme
Step 1 of 1: heme o synthase (EC 2.5.1.141). Genes: cyoE (IT774_16245, A0A7S9DX74), cyoE (IT774_02605, A0A7S9DY52)
  heme b + (2E,6E)-farnesyl diphosphate + H2O = Fe(II)-heme o + diphosphate [RHEA:28070]
